# Cell division > DNA replication > elongation > single-stranded-DNA binding RPA complex > component RPA2

Organism: Arabidopsis thaliana
Source: MapMan bin assignment (MapMan store resource 532)

Genes assigned to this bin (2):
- RPA2 (replicon protein A2)
- RPA32B (Replication protein A, subunit RPA32)

Identifier: 13.1.3.5.2
Parent bin: Cell division > DNA replication > elongation > single-stranded-DNA binding RPA complex
